Cytokinins 7-N-glucoside biosynthesis

Organism: Medicago truncatula
Source: Plant Reactome R-MTR-1119292; GO: cytokinin biosynthetic process (GO:0009691)

Inferred computationally, by protein orthology, from the curated rice pathway; names of forms and residue numbers follow that pathway's proteins.

Parent pathway: Hormone signaling, transport, and metabolism

Steps (the source gives no order):

Step 1. trans-zeatin+UDP-D-glucose->trans-zeatin-7-N-glucoside+UDP
Reaction: trans-zeatin + UDP-Glc => trans-zeatin-7-N-glucoside + UDP
Location: cytosol
Where:
  UDP-Glc = UDP-alpha-D-glucose(2-)

Step 2. dihydrozeatin+UDP-D-glucose->dihydrozeatin-7-N-dihydrozeatin+UDP
Reaction: dihydrozeatin + UDP-Glc => dihydrozeatin-7-N-dihydrozeatin + UDP
Location: cytosol

Step 3. isopentenyladenine+UDP-D-glucose->isopentenyladenine-7-N-glucoside+UDP
Reaction: isopentenyladenine + UDP-Glc => isopentenyladenine-7-N-glucoside + UDP
Location: cytosol
Where:
  isopentenyladenine = N(6)-dimethylallyladenine

Step 4. benzyladenine+UDP-D-glucose->benzyladenine-7-N-glucoside+UDP
Reaction: benzyladenine + UDP-Glc => benzyladenine-7-N-glucoside + UDP
Location: cytosol
Where:
  benzyladenine = N-benzyladenine

Step 5. kinetin+UDP-D-glucose->kinetin-7-N-glucoside+UDP
Reaction: kinetin + UDP-Glc => kinetin-7-N-glucoside + UDP
Location: cytosol

Step 6. cis-zeatin+UDP-D-glucose->cis-zeatin-7-N-glucoside+UDP
Reaction: cis-zeatin + UDP-Glc => cis-zeatin-7-N-glucoside + UDP
Location: cytosol
Catalyst: UDP glucosyltransferase, hexosyltransferase activity (EC 2.4.1)
Where:
  UDP glucosyltransferase = any of Homologues of UDP-glucoronosyl and UDP-glucosyl transferase domain containing protein (LOC_OS07G13770.1), LOC11423436
  Homologues of UDP-glucoronosyl and UDP-glucosyl transferase domain containing protein (LOC_OS07G13770.1) = any of LOC11417975, LOC25492557, LOC11415843

Step 7. trans-zeatin-O-glucoside+UDP-D-glucose->trans-zeatin-O-glucoside-7-N-glucoside+UDP
Reaction: trans-zeatin-O-glucoside + UDP-Glc => trans-zeatin-O-glucoside-7-N-glucoside + UDP
Location: cytosol

Participating genes (4): LOC11415843, LOC11417975, LOC11423436, LOC25492557